Organism: Glycine max
Source: MapMan bin assignment (PLAZA 5.0)

Genes assigned to this bin (9):
- TGA01 (bZIP transcription factor 1)
- BZIP98 (bZIP transcription factor)
- TGA12 (bZIP transcription factor 12)
- TGA04 (bZIP transcription factor 4)
- Glyma.10G296200
- LOC778136 (bZIP transcription factor)
- TGA02 (bZIP transcription factor 2)
- TGA27 (bZIP transcription factor)
- BZIP99 (bZIP transcription factor)

MapMan bin: External stimuli response > pathogen > defense mechanisms > systemic acquired resistance (SAR) > NPR1-interactive transcription factor (TGA)
Identifier: 26.9.3.1.2
Parent bin: External stimuli response > pathogen > defense mechanisms > systemic acquired resistance (SAR)
